Tetrahydrofolate interconversion in Puccinia striiformis

Class: One-carbon metabolism. Proteins placed by automatic annotation (unreviewed entries).

Member: glycine hydroxymethyltransferase (EC 2.1.2.1). Genes: PSHT_14658 (A0A2S4UJ86), PSTT_00811 (A0A2S4W5G0)
  (6R)-5,10-methylene-5,6,7,8-tetrahydrofolate + glycine + H2O = (6S)-5,6,7,8-tetrahydrofolate + L-serine [RHEA:15481]
Other members. Genes: PSTT_11609 (A0A2S4UZR6), PSTT_05226 (A0A2S4VPM3), PSTT_02952 (A0A2S4VY80), PSHT_04714 (A0A2S4WCG4), PSHT_00818 (A0A2S4WLY3)
